L-homocysteine biosynthesis in Mangrovimicrobium sediminis

Class: Amino-acid biosynthesis. Proteins placed by automatic annotation (unreviewed entries).

Sub-pathway: L-homocysteine from S-adenosyl-L-homocysteine
Step 1 of 1: adenosylhomocysteinase (EC 3.13.2.1). Genes: ahcY (E4634_14440, A0A4Z0LZA0)
  S-adenosyl-L-homocysteine + H2O = L-homocysteine + adenosine [RHEA:21708]
